Galactose metabolism - Antennarius striatus (striated frogfish)
KEGG pathway astr00052
Organism: Antennarius striatus (striated frogfish) (Eukaryotes > Animals > Fishes > other Teleostei)
Genes are placed on KEGG's reference pathway by orthology. The organism may not use every step.
Class: Metabolism > Carbohydrate metabolism

Galactose degradation, Leloir pathway, galactose => alpha-D-glucose-1P (module M00632, complete in this genome):
Step 1: D-Galactose <=> alpha-D-Galactose (R10619, EC 5.1.3.3). Catalysed by aldose 1-epimerase: galm (137603817).
Step 2: alpha-D-Galactose => alpha-D-Galactose 1-phosphate. ATP + alpha-D-Galactose <=> ADP + alpha-D-Galactose 1-phosphate (R01092, EC 2.7.1.6). Catalysed by galactokinase: galk1 (137588784).
Step 3: alpha-D-Galactose 1-phosphate + UDP-glucose <=> UDP-alpha-D-galactose + D-Glucose 1-phosphate. UDP-glucose + alpha-D-Galactose 1-phosphate <=> D-Glucose 1-phosphate + UDP-alpha-D-galactose (R00955, EC 2.7.7.12). Catalysed by UDPglucose--hexose-1-phosphate uridylyltransferase: galt (137608449).
Step 4: UDP-alpha-D-galactose <=> UDP-glucose. UDP-glucose <=> UDP-alpha-D-galactose (R00291, EC 5.1.3.2). Catalysed by UDP-glucose 4-epimerase: gale (137610565).

Further reactions:
- D-Galactose <=> Galactitol. D-Galactose + NADH + H+ <=> Galactitol + NAD+ (R01093, EC 1.1.1.21). Catalysed by aldehyde reductase: 137589219.
- D-Tagatose 6-phosphate <=> D-Tagatose 1,6-bisphosphate. D-Tagatose 6-phosphate + ATP <=> D-Tagatose 1,6-bisphosphate + ADP (R03236, EC 2.7.1.11). Catalysed by 6-phosphofructokinase 1: pfkmb (137595034), pfkla (137604785), 137611996, pfkma (137612069), pfkpa (137614050).
- D-Tagatose 6-phosphate <=> D-Tagatose 1,6-bisphosphate. CTP + D-Tagatose 6-phosphate <=> CDP + D-Tagatose 1,6-bisphosphate (R03237, EC 2.7.1.11). Catalysed by 6-phosphofructokinase 1: pfkmb, pfkla, 137611996, pfkma, pfkpa.
- D-Tagatose 6-phosphate <=> D-Tagatose 1,6-bisphosphate. UTP + D-Tagatose 6-phosphate <=> UDP + D-Tagatose 1,6-bisphosphate (R03238, EC 2.7.1.11). Catalysed by 6-phosphofructokinase 1: pfkmb, pfkla, 137611996, pfkma, pfkpa.
- D-Tagatose 6-phosphate <=> D-Tagatose 1,6-bisphosphate. ITP + D-Tagatose 6-phosphate <=> IDP + D-Tagatose 1,6-bisphosphate (R03239, EC 2.7.1.11). Catalysed by 6-phosphofructokinase 1: pfkmb, pfkla, 137611996, pfkma, pfkpa.
- D-Galactose <=> Galactitol. D-Galactose + NADPH + H+ <=> Galactitol + NADP+ (R01095, EC 1.1.1.21). Catalysed by aldehyde reductase: 137589219.
- UDP-alpha-D-galactose => Lactose. UDP-alpha-D-galactose + D-Glucose <=> UDP + Lactose (R00503, EC 2.4.1.22). Catalysed by beta-1,4-galactosyltransferase 1: 137587630, b4galt1l (137602334); beta-1,4-galactosyltransferase 2: b4galt2 (137612509).
- Lactose => alpha-D-Glucose + D-Galactose. Lactose + H2O <=> alpha-D-Glucose + D-Galactose (R01678, EC 3.2.1.108, 3.2.1.23). Catalysed by lactase-phlorizin hydrolase: 137605455, 137605458; beta-galactosidase: glb1 (137599761).
- alpha-D-Glucose <=> alpha-D-Glucose 6-phosphate. ATP + alpha-D-Glucose <=> ADP + alpha-D-Glucose 6-phosphate (R01786, EC 2.7.1.1, 2.7.1.2). Catalysed by hexokinase: 137593109, 137593116, hk2 (137593261), 137600260, 137605779; glucokinase: gck (137592740).
- alpha-D-Glucose 6-phosphate <=> alpha-D-Glucose. alpha-D-Glucose 6-phosphate + H2O <=> alpha-D-Glucose + Orthophosphate (R01788, EC 3.1.3.9). Catalysed by glucose-6-phosphatase: g6pc1a.1 (137588440), g6pc3 (137588951), g6pc1a.2 (137609374).
- alpha-D-Galactosyl-(1->3)-1D-myo-inositol <=> D-Galactose + myo-Inositol. alpha-D-Galactosyl-(1->3)-1D-myo-inositol + H2O <=> myo-Inositol + D-Galactose (R01194, EC 3.2.1.22). Catalysed by alpha-galactosidase: gla (137603079).
- Raffinose => Sucrose. Raffinose + H2O <=> D-Galactose + Sucrose (R01103, EC 3.2.1.22). Catalysed by alpha-galactosidase: gla.
- Sucrose => D-Glucose + D-Fructose. Sucrose + H2O <=> D-Fructose + D-Glucose (R00801, EC 3.2.1.20). Catalysed by maltase-glucoamylase: si (137596558); lysosomal alpha-glucosidase: gaa2 (137600259), gaa (137609513).
- Melibiose => D-Galactose + D-Glucose. Melibiose + H2O <=> D-Galactose + D-Glucose (R01101, EC 3.2.1.22). Catalysed by alpha-galactosidase: gla.
- Stachyose => D-Galactose + Raffinose. Stachyose + H2O <=> Raffinose + D-Galactose (R03634, EC 3.2.1.22). Catalysed by alpha-galactosidase: gla.
- D-Gal alpha 1->6D-Gal alpha 1->6D-Glucose => Melibiose + D-Galactose. D-Gal alpha 1->6D-Gal alpha 1->6D-Glucose + H2O <=> D-Galactose + Melibiose (R05549, EC 3.2.1.22). Catalysed by alpha-galactosidase: gla.
- D-Glucose 1-phosphate <=> UDP-glucose. UTP + D-Glucose 1-phosphate <=> Diphosphate + UDP-glucose (R00289, EC 2.7.7.9). Catalysed by UTP--glucose-1-phosphate uridylyltransferase: 137600755, ugp2b (137603347).
- D-Glucose 1-phosphate <=> alpha-D-Glucose 6-phosphate (R00959, EC 5.4.2.2). Catalysed by phosphoglucomutase: pgm1 (137598700), 137612168; phosphoglucomutase / phosphopentomutase: pgm2 (137599768).
- 3-beta-D-Galactosyl-sn-glycerol <=> Glycerol + D-Galactose. 3-beta-D-Galactosyl-sn-glycerol + H2O <=> D-Galactose + Glycerol (R01104, EC 3.2.1.22). Catalysed by alpha-galactosidase: gla.
- Epimelibiose <=> D-Mannose + D-Galactose. Epimelibiose + H2O <=> D-Mannose + D-Galactose (R01329, EC 3.2.1.22). Catalysed by alpha-galactosidase: gla.
- Melibiitol <=> D-Sorbitol + D-Galactose. Melibiitol + H2O <=> D-Sorbitol + D-Galactose (R02926, EC 3.2.1.22). Catalysed by alpha-galactosidase: gla.

Modules complete in this genome:
- Galactose degradation, Leloir pathway, galactose => alpha-D-glucose-1P (M00632)
- UDP-Gal biosynthesis, Gal => UDP-Gal (M00554)
